# Fructose and mannose metabolism - Paenibacillus mucilaginosus KNP414
KEGG pathway pms00051
Organism: Paenibacillus mucilaginosus KNP414 (Prokaryotes > Bacteria > Bacilli > Paenibacillus)
The steps and any description are KEGG's general ones. This genome's genes are matched to them by orthology.
Class: Metabolism > Carbohydrate metabolism

[GDP-Man biosynthesis, Fru-6P => GDP-Man (module M01000, complete in this genome)]
(1) D-Fructose 6-phosphate <=> D-Mannose 6-phosphate. D-Mannose 6-phosphate <=> D-Fructose 6-phosphate (R00772, EC 5.3.1.8). Catalysed by mannose-6-phosphate isomerase: KNP414_00719.
(2) D-Mannose 6-phosphate <=> D-Mannose 1-phosphate (R01818, EC 5.4.2.8). Catalysed by mannose-1-phosphate guanylyltransferase / phosphomannomutase: KNP414_00756.
(3) D-Mannose 1-phosphate => GDP-mannose. GTP + D-Mannose 1-phosphate <=> Diphosphate + GDP-mannose (R00885, EC 2.7.7.13). Catalysed by mannose-1-phosphate guanylyltransferase: KNP414_06724, KNP414_03314; mannose-1-phosphate guanylyltransferase / phosphomannomutase: KNP414_00756.

[GDP-D-Rha biosynthesis, GDP-Man => GDP-D-Rha (module M01018, complete in this genome)]
(1) GDP-mannose => GDP-4-dehydro-6-deoxy-D-mannose. GDP-mannose <=> GDP-4-dehydro-6-deoxy-D-mannose + H2O (R00888, EC 4.2.1.47). Catalysed by GDPmannose 4,6-dehydratase: gca (KNP414_06739).
(2) GDP-4-dehydro-6-deoxy-D-mannose <=> GDP-6-deoxy-D-mannose. GDP-6-deoxy-D-mannose + NAD+ <=> GDP-4-dehydro-6-deoxy-D-mannose + NADH + H+ (R03397, EC 1.1.1.281). Catalysed by GDP-4-dehydro-6-deoxy-D-mannose reductase: KNP414_03315, KNP414_06543. Alternatively: GDP-6-deoxy-D-mannose + NADP+ <=> GDP-4-dehydro-6-deoxy-D-mannose + NADPH + H+ (R03399, EC 1.1.1.281). Catalysed by GDP-4-dehydro-6-deoxy-D-mannose reductase: KNP414_03315, KNP414_06543.

[Further reactions]
  GDP-4-dehydro-6-deoxy-D-mannose => GDP-L-fucose. GDP-L-fucose + NADP+ <=> GDP-4-dehydro-6-deoxy-D-mannose + NADPH + H+ (R05692, EC 1.1.1.271). Catalysed by GDP-L-fucose synthase: grt2 (KNP414_06740).
  D-Fructose => D-Fructose 6-phosphate. ATP + D-Fructose <=> ADP + D-Fructose 6-phosphate (R00760, EC 2.7.1.4). Catalysed by fructokinase: KNP414_01460.
  D-Fructose 6-phosphate => D-Fructose 1,6-bisphosphate. ATP + D-Fructose 6-phosphate <=> ADP + D-Fructose 1,6-bisphosphate (R00756, EC 2.7.1.11). Catalysed by 6-phosphofructokinase 1: pfkA (KNP414_01595).
  D-Fructose 1,6-bisphosphate => D-Fructose 6-phosphate. D-Fructose 1,6-bisphosphate + H2O <=> D-Fructose 6-phosphate + Orthophosphate (R00762, EC 3.1.3.11). Catalysed by fructose-1,6-bisphosphatase II: ywjI (KNP414_03520).
  D-Fructose 1,6-bisphosphate <=> D-Glyceraldehyde 3-phosphate. D-Fructose 1,6-bisphosphate <=> Glycerone phosphate + D-Glyceraldehyde 3-phosphate (R01068, EC 4.1.2.13). Catalysed by fructose-bisphosphate aldolase, class II: fbaA (KNP414_07646), fba (KNP414_06102).
  D-Glyceraldehyde 3-phosphate <=> Glycerone phosphate (R01015, EC 5.3.1.1). Catalysed by triosephosphate isomerase (TIM): tpiA (KNP414_00219).
  D-Fructose 1-phosphate <=> Glycerone phosphate + D-Glyceraldehyde (R02568, EC 4.1.2.13). Catalysed by fructose-bisphosphate aldolase, class II: fbaA, fba.
  D-Fructose 1-phosphate => D-Fructose 1,6-bisphosphate. ATP + D-Fructose 1-phosphate <=> ADP + D-Fructose 1,6-bisphosphate (R13203, EC 2.7.1.56). Catalysed by 1-phosphofructokinase: KNP414_03409.
  D-Fructose => D-Fructose 1-phosphate. Protein N(pi)-phospho-L-histidine + D-Fructose <=> Protein histidine + D-Fructose 1-phosphate (R03232, EC 2.7.1.202). Catalysed by fructose PTS system EIIA component: KNP414_03411; fructose PTS system EIIBC or EIIC component: fruA (KNP414_03410).
  1,4-beta-D-Mannan => D-Mannose. 1,4-beta-D-Mannan + (n-1) H2O <=> n D-Mannose (R01332, EC 3.2.1.78). Catalysed by mannan endo-1,4-beta-mannosidase: KNP414_04275, KNP414_02114, KNP414_01327, KNP414_02118, KNP414_04681, KNP414_04638; mannan endo-1,4-beta-mannosidase: KNP414_05546.
  Fructan => D-Fructose. Fructan(n+1) + H2O <=> D-Fructose + Fructan(n) (R00879, EC 3.2.1.80). Catalysed by fructan beta-fructosidase: sacC2 (KNP414_02015), KNP414_01965, sacC (KNP414_01882), sacA (KNP414_01883).
  L-Rhamnose <=> L-Rhamnulose (R02437, EC 5.3.1.14). Catalysed by L-rhamnose isomerase / sugar isomerase: KNP414_06176.
  L-Rhamnulose => L-Rhamnulose 1-phosphate. ATP + L-Rhamnulose <=> ADP + L-Rhamnulose 1-phosphate (R03014, EC 2.7.1.5). Catalysed by rhamnulokinase: KNP414_06175.
  2,4-Diketo-3-deoxy-L-fuconate => (S)-Lactate. 2,4-Diketo-3-deoxy-L-fuconate + H2O <=> (S)-Lactate + Pyruvate (R10691, EC 3.7.1.26). Catalysed by 2,4-didehydro-3-deoxy-L-rhamnonate hydrolase: KNP414_00291.
  D-Sorbitol <=> D-Fructose. D-Sorbitol + NAD+ <=> D-Fructose + NADH + H+ (R00875, EC 1.1.1.14). Catalysed by L-iditol 2-dehydrogenase: gutB (KNP414_02055), gutB2 (KNP414_02088).
  alpha-D-Glucose <=> D-Fructose (R00878, EC 5.3.1.5). Catalysed by xylose isomerase: xylA2 (KNP414_07077).
  L-Fucose <=> L-Fuculose (R03163, EC 5.3.1.25, 5.3.1.3). Catalysed by L-fucose/D-arabinose isomerase: fucI (KNP414_04703).
  L-Fuculose 1-phosphate => (S)-Lactaldehyde + Glycerone phosphate. L-Fuculose 1-phosphate <=> Glycerone phosphate + (S)-Lactaldehyde (R02262, EC 4.1.2.17). Catalysed by L-fuculose-phosphate aldolase: KNP414_06181.
  D-Allose 6-phosphate <=> D-Allulose 6-phosphate (R09030, EC 5.3.1.6). Catalysed by ribose 5-phosphate isomerase B: ywlF (KNP414_00041).
  L-Fucono-1,5-lactone => L-Fuconate. L-Fucono-1,5-lactone + H2O <=> L-Fuconate (R10689, EC 3.1.1.120). Catalysed by L-fucono-1,5-lactonase: KNP414_04452, KNP414_05169.
  D-Mannitol 1-phosphate <=> D-Fructose 6-phosphate. D-Mannitol 1-phosphate + NAD+ <=> D-Fructose 6-phosphate + NADH + H+ (R00758, EC 1.1.1.17). Catalysed by mannitol-1-phosphate 5-dehydrogenase: KNP414_00337.
  Mannitol => D-Mannitol 1-phosphate. Protein N(pi)-phospho-L-histidine + Mannitol <=> Protein histidine + D-Mannitol 1-phosphate (R02704, EC 2.7.1.197). Catalysed by mannitol PTS system EIIA component: KNP414_00336; mannitol PTS system EIICBA or EIICB component: mtlA (KNP414_00334).

[Compounds on the reference map, across all species]
D-Fructose 6-phosphate; D-Fructose; GDP-mannose; Glycerone phosphate; D-Glyceraldehyde 3-phosphate; D-Mannose; (S)-Lactate; L-Sorbose; alpha-D-Glucose; D-Mannose 6-phosphate; GDP-L-fucose; D-Fructose 1,6-bisphosphate; Mannitol; (S)-Lactaldehyde; Mannan; L-Rhamnose; D-Glyceraldehyde; D-Mannose 1-phosphate; D-Mannitol 1-phosphate; beta-D-Fructose 2,6-bisphosphate; D-Sorbitol; L-Rhamnulose; GDP-D-mannuronate; L-Fucose; D-Fructose 1-phosphate; Sorbitol 6-phosphate; L-Fuculose 1-phosphate; L-Rhamnulose 1-phosphate; GDP-4-dehydro-6-deoxy-D-mannose; Fructan; D-Allose; L-Fuconate; L-Fuculose; (Alginate)n; L-Rhamnonate; L-Rhamnofuranose; 1,4-beta-D-Mannan; Sorbose 1-phosphate; D-Allose 6-phosphate; GDP-6-deoxy-D-talose; L-Fucose 1-phosphate; L-Rhamnono-1,4-lactone; GDP-6-deoxy-D-mannose; beta-D-Fructose 2-phosphate; 2-Dehydro-3-deoxy-L-fuconate; 2-Dehydro-3-deoxy-L-rhamnonate; (beta-D-Mannuronate)n; Oligouronide with 4-deoxy-alpha-L-erythro-hex-4-enopyranuronosyl group; ADP-mannose; 2-(alpha-D-Mannosyl)-3-phosphoglycerate; 2-O-(alpha-D-Mannosyl)-D-glycerate; L-Fucono-1,5-lactone; D-Allulose 6-phosphate; 2,4-Diketo-3-deoxy-L-fuconate; beta-L-Fucopyranose

[Modules complete in this genome]
  GDP-L-Fuc biosynthesis, GDP-Man => GDP-L-Fuc (M01016)
  GDP-Man biosynthesis, Fru-6P => GDP-Man (M01000)
  GDP-D-Rha biosynthesis, GDP-Man => GDP-D-Rha (M01018)

[Related pathways]
  Glycolysis / Gluconeogenesis; Galactose metabolism; Ascorbate and aldarate metabolism; Amino sugar and nucleotide sugar metabolism; Pyruvate metabolism
